L-valine biosynthesis in Gordonia insulae

Class: Amino-acid biosynthesis. Proteins placed by automatic annotation (unreviewed entries).

Sub-pathway: L-valine from pyruvate
Step 1 of 4: acetolactate synthase (EC 2.2.1.6). Genes: ilvB (D7316_00926, A0A3G8JIL1), xsc_1 (D7316_01711, A0A3G8JJ60), ilvG (D7316_01887, A0A3G8JL56), xsc_2 (D7316_03835, A0A3G8JQ61), aruI (D7316_03936, A0A3G8JQY8), ilvB1 (D7316_05460, A0A3G8JW32), iolD (D7316_05087, A0A3G8JWB2), ilvH (D7316_05461, A0A3G8JXA2)
  2 pyruvate + H(+) = (2S)-2-acetolactate + CO2 [RHEA:25249]
Step 2 of 4: ketol-acid reductoisomerase (NADP(+)) (EC 1.1.1.86); ketol-acid reductoisomerase [NAD(P)(+)] (EC 1.1.1.383). Genes: ilvC (D7316_05462, A0A3G8JUJ1)
  (2R)-2,3-dihydroxy-3-methylbutanoate + NADP(+) = (2S)-2-acetolactate + NADPH + H(+) [RHEA:22068]
  (2R,3R)-2,3-dihydroxy-3-methylpentanoate + NADP(+) = (S)-2-ethyl-2-hydroxy-3-oxobutanoate + NADPH + H(+) [RHEA:13493]
Step 3 of 4: dihydroxy-acid dehydratase (EC 4.2.1.9). Genes: ilvD_3 (D7316_05456, A0A3G8JVL2)
  (2R,3R)-2,3-dihydroxy-3-methylpentanoate = (S)-3-methyl-2-oxopentanoate + H2O [RHEA:27694]
  (2R)-2,3-dihydroxy-3-methylbutanoate = 3-methyl-2-oxobutanoate + H2O [RHEA:24809]
Step 4 of 4: branched-chain-amino-acid transaminase (EC 2.6.1.42). Genes: ilvE (D7316_00218, A0A3G8JGS8)
  L-isoleucine + 2-oxoglutarate = (S)-3-methyl-2-oxopentanoate + L-glutamate [RHEA:24801]
  L-leucine + 2-oxoglutarate = 4-methyl-2-oxopentanoate + L-glutamate [RHEA:18321]
  L-valine + 2-oxoglutarate = 3-methyl-2-oxobutanoate + L-glutamate [RHEA:24813]
